Vitamin B6 metabolism in Burkholderia cenocepacia J2315
Subsystem of AGORA2 Burkholderia cenocepacia J2315, a genome-scale metabolic model of Burkholderia cenocepacia J2315, version 2.01. It holds 16 reactions and 35 genes.

reaction | equation | compartment | EC | gene rule | PMID
Erythrose 4-phosphate dehydrogenase | D-Erythrose 4-phosphate + H2O + NAD+ <=> 4-Phospho-D-erythronate + 2 H+ + NADH | cytosol | 1.2.1.72 | 216591.5.3515.peg | -
Erythronate 4-phosphate (4per) dehydrogenase | 4-Phospho-D-erythronate + NAD+ <=> H+ + NADH + 2-Oxo-3-hydroxy-4-phosphobutanoate | cytosol | 1.1.1.290 | 216591.5.479_4.peg or 216591.5.5493_4.peg or 216591.5.5494_4.peg or 216591.5.5723_4.peg or 216591.5.6176_4.peg or 216591.5.662_4.peg or 216591.5.7092_4.peg | -
O-Phospho-4-hydroxy-L-threonine:2-oxoglutarate aminotransferase | L-glutamate + 2-Oxo-3-hydroxy-4-phosphobutanoate <=> 2-Oxoglutarate + O-Phospho-4-hydroxy-L-threonine | cytosol | 2.6.1.52 | 216591.5.3063.peg | -
4-Hydroxy-L-threonine synthase | H2O + O-Phospho-4-hydroxy-L-threonine => 4-Hydroxy-L-threonine + phosphate | cytosol | 4.2.3.1 | thrC or QU43_RS46170 | -
NAD-dependent threonine 4-phosphate dehydrogenase | NAD+ + O-Phospho-4-hydroxy-L-threonine <=> 2-Amino-3-oxo-4-phosphonooxybutyrate + H+ + NADH | cytosol | 1.1.1.262 | 216591.5.3781_6.peg or 216591.5.940_6.peg | -
4-hydroxythreonine-4-phosphate dehydrogenase | 2-Amino-3-oxo-4-phosphonooxybutyrate + H+ => 3-Amino-2-oxopropyl phosphate + CO2 | cytosol | 1.1.1.262 | QU43_RS54925 or pdxA or WP_006482293.1 or QU43_RS41030 | -
pyridoxine 5-phosphate synthase | 3-Amino-2-oxopropyl phosphate + 1-deoxy-D-xylulose 5-phosphate => 2 H2O + H+ + Pyridoxine 5-phosphate + phosphate | cytosol | 2.6.99.2 | 216591.5.1057.peg or 216591.5.2966.peg | -
Pyridoxine 5-Phosphate Oxidase | O2 + Pyridoxine 5-phosphate => Hydrogen peroxide + Pyridoxal 5-phosphate | cytosol | 1.4.3.5 | 216591.5.2880.peg or 216591.5.4210.peg | -
Pyridoxal 5-Phosphate Phosphatase | H2O + Pyridoxal 5-phosphate => phosphate + Pyridoxal | cytosol | 3.1.3.74 | 216591.5.516_15.peg | -
Pyridoxal Dehydrogenase | H2O + O2 + Pyridoxal => 4-pyridoxate + Hydrogen peroxide | cytosol | 1.2.3.8 | WP_006483637.1 or WP_006485804.1 or WP_006484714.1 | -
Pyridoxal Kinase | ATP + Pyridoxal => ADP + H+ + Pyridoxal 5-phosphate | cytosol | 2.7.1.35 | 216591.5.1098_11.peg | -
pyridoxine 5-phosphate oxidase (anaerboic | NAD+ + Pyridoxine 5-phosphate => H+ + NADH + Pyridoxal 5-phosphate | cytosol | 1.4.3.5 | - | -
4-(phosphonooxy)threonine:NAD oxidoreductase | NAD+ + O-Phospho-4-hydroxy-L-threonine <=> 3-Amino-2-oxopropyl phosphate + CO2 + NADH | cytosol | - | QU43_RS41030 or pdxA or WP_006482293.1 or QU43_RS54925 | -
Pyridoxamine Kinase | ATP + Pyridoxamine => ADP + H+ + Pyridoxamine 5-phosphate | cytosol | 2.7.1.35 | QU43_RS41805 or (WL90_RS25580 or QU43_RS58865) | -
Pyridoxamine 5-Phosphate Oxidase | H2O + O2 + Pyridoxamine 5-phosphate => Hydrogen peroxide + Ammonium + Pyridoxal 5-phosphate | cytosol | 1.4.3.5 | WP_034178592.1 or WL90_RS01105 or WP_006484622.1 or QU43_RS57015 or WP_006486151.1 or QU43_RS50525 | -
Pyridoxine Kinase | ATP + Pyridoxine => ADP + H+ + Pyridoxine 5-phosphate | cytosol | 2.7.1.35 | QU43_RS41805 or (QU43_RS58865 or WL90_RS25580) | -